NAD(+) biosynthesis in Aeromonas salmonicida subsp. pectinolytica 34mel

Class: Cofactor biosynthesis. Proteins placed by automatic annotation (unreviewed entries).

Sub-pathway: iminoaspartate from L-aspartate (oxidase route)
Step 1 of 1: L-aspartate oxidase (EC 1.4.3.16). Genes: nadB (Asalp_07000, T0QTC5)
  L-aspartate + O2 = iminosuccinate + H2O2 [RHEA:25876]

Sub-pathway: nicotinate D-ribonucleotide from nicotinate
Step 1 of 1: nicotinate phosphoribosyltransferase (EC 6.3.4.21). Genes: pncB (Asalp_43590, T0PSI3)
  5-phospho-alpha-D-ribose 1-diphosphate + nicotinate + ATP + H2O = nicotinate beta-D-ribonucleotide + ADP + phosphate + diphosphate [RHEA:36163]

Sub-pathway: quinolinate from iminoaspartate
Step 1 of 1: quinolinate synthase (EC 2.5.1.72). Genes: nadA (Asalp_10020, T0QZH9)
  iminosuccinate + dihydroxyacetone phosphate = quinolinate + phosphate + 2 H2O + H(+) [RHEA:25888]

Sub-pathway: nicotinate D-ribonucleotide from quinolinate
Step 1 of 1: nicotinate-nucleotide diphosphorylase (carboxylating) (EC 2.4.2.19). Genes: nadC (Asalp_40370, T0QU01)
  nicotinate beta-D-ribonucleotide + CO2 + diphosphate = quinolinate + 5-phospho-alpha-D-ribose 1-diphosphate + 2 H(+) [RHEA:12733]

Sub-pathway: deamido-NAD(+) from nicotinate D-ribonucleotide
Step 1 of 1: nicotinate-nucleotide adenylyltransferase (EC 2.7.7.18). Genes: nadD (Asalp_36200, T0PG02)
  nicotinate beta-D-ribonucleotide + ATP + H(+) = deamido-NAD(+) + diphosphate [RHEA:22860]

Sub-pathway: NAD(+) from deamido-NAD(+) (L-Gln route)
Step 1 of 1: NAD(+) synthase (glutamine-hydrolyzing) (EC 6.3.5.1). Genes: nadE (Asalp_09450, T0QV96)
  deamido-NAD(+) + L-glutamine + ATP + H2O = L-glutamate + AMP + diphosphate + NAD(+) + H(+) [RHEA:24384]
